Organism: Glycine max
Source: MapMan bin assignment (PLAZA 5.0)

Genes assigned to this bin (176):
Glyma.03G002300, Glyma.04G061300, Glyma.04G076200, Glyma.04G173500, Glyma.05G123000, Glyma.05G165800, Glyma.05G185400, Glyma.07G161132, Glyma.14G100100, LOC100170685, LOC100500248, LOC100526878, LOC100776837, LOC100776906, LOC100776919, LOC100779314, LOC100779533, LOC100780402, LOC100781219, LOC100781491, LOC100781603, LOC100782194, LOC100782726, LOC100783661, LOC100784158,
LOC100784668, LOC100784936, LOC100785933, LOC100786198, LOC100786245, LOC100787050, LOC100788213, LOC100788263, LOC100788382, LOC100788697, LOC100788748, LOC100790050, LOC100790175, LOC100791219, LOC100791870, LOC100792084, LOC100792150, LOC100792164, LOC100792193, LOC100792310, LOC100792833, LOC100793777, LOC100793946, LOC100794069, LOC100794708,
LOC100795177, LOC100796070, LOC100796071, LOC100796481, LOC100796545, LOC100796599, LOC100796679, LOC100796829, LOC100796836, LOC100797109, LOC100797129, LOC100797911, LOC100797998, LOC100798084, LOC100798375, LOC100798500, LOC100799241, LOC100799335, LOC100800211, LOC100800480, LOC100800671, LOC100802109, LOC100802124, LOC100803946, LOC100804089,
LOC100804246, LOC100804403, LOC100804773, LOC100805360, LOC100805707, LOC100805895, LOC100806016, LOC100807966, LOC100808190, LOC100808823, LOC100809801, LOC100810459, LOC100810669, LOC100810978, LOC100812027, LOC100812252, LOC100813723, LOC100815760, LOC100815829, LOC100816452, LOC100816583, LOC100816719, LOC100816891, LOC100817839, LOC100819296,
LOC100819462, LOC102659367, LOC102663141, LOC102663255, LOC102663281, LOC102666229, LOC102666270, LOC102666898, LOC102667019, LOC102667104, LOC102667867, LOC102669548, LOC102669888, LOC102670495, LOC121175041, WRKY1, WRKY10, WRKY12, WRKY13, WRKY14, WRKY15, WRKY16, WRKY17, WRKY19, WRKY2,
WRKY21, WRKY22, WRKY23, WRKY24, WRKY25, WRKY26, WRKY27, WRKY28, WRKY29, WRKY30, WRKY31, WRKY32, WRKY33, WRKY34, WRKY35, WRKY36, WRKY37, WRKY38, WRKY39, WRKY4, WRKY40, WRKY41, WRKY42, WRKY43, WRKY44,
WRKY45, WRKY46, WRKY47, WRKY48, WRKY49, WRKY5, WRKY51, WRKY52, WRKY53, WRKY54, WRKY55, WRKY56, WRKY57, WRKY58, WRKY59, WRKY6, WRKY60, WRKY61, WRKY62, WRKY63, WRKY64, WRKY7, WRKY76, WRKY8, WRKY9,
WRP1

MapMan bin: RNA biosynthesis > transcriptional regulation > WRKY transcription factor activity > transcription factor (WRKY)
Identifier: 15.5.22.1
Parent bin: RNA biosynthesis > transcriptional regulation > WRKY transcription factor activity
